Organism: Geoglobus ahangari. Proteins placed by automatic annotation (unreviewed entries).

Sub-pathway: UDP from UMP (UMPK route)
Step 1 of 1: UMP kinase (EC 2.7.4.22). Genes: GAH_01349 (A0A0F7IFS8)
  UMP + ATP = UDP + ADP [RHEA:24400]

Sub-pathway: CTP from UDP
Step 2 of 2: CTP synthase (glutamine hydrolyzing) (EC 6.3.4.2). Genes: pyrG (GAH_01817, A0A0F7IES1)
  UTP + L-glutamine + ATP + H2O = CTP + L-glutamate + ADP + phosphate + 2 H(+) [RHEA:26426]
  L-glutamine + H2O = L-glutamate + NH4(+) [RHEA:15889]
  UTP + NH4(+) + ATP = CTP + ADP + phosphate + 2 H(+) [RHEA:16597]

Pathway: CTP biosynthesis via de novo pathway (pyrimidine metabolism) in Geoglobus ahangari.
